(R)-pantothenate biosynthesis in Antarctobacter aquimaris

Class: Cofactor biosynthesis. Proteins placed by automatic annotation (unreviewed entries).

Sub-pathway: (R)-pantoate from 3-methyl-2-oxobutanoate
Step 1 of 2: 3-methyl-2-oxobutanoate hydroxymethyltransferase (EC 2.1.2.11). Genes: panB_1 (MAA8898_01240, A0A238K469)
  (6R)-5,10-methylene-5,6,7,8-tetrahydrofolate + 3-methyl-2-oxobutanoate + H2O = 2-dehydropantoate + (6S)-5,6,7,8-tetrahydrofolate [RHEA:11824]
Step 2 of 2: 2-dehydropantoate 2-reductase (EC 1.1.1.169). Genes: panE_1 (MAA8898_02763, A0A238KKE4), MAA8898_03806 (A0A238KZ72), panE_2 (MAA8898_04644, A0A238L5U6), MAA8898_04959 (A0A238L8P0)
  (R)-pantoate + NADP(+) = 2-dehydropantoate + NADPH + H(+) [RHEA:16233]

Sub-pathway: (R)-pantothenate from (R)-pantoate and beta-alanine
Step 1 of 1: pantoate--beta-alanine ligase (AMP-forming) (EC 6.3.2.1). Genes: panC (MAA8898_01241, A0A238K5K4)
  (R)-pantoate + beta-alanine + ATP = (R)-pantothenate + AMP + diphosphate + H(+) [RHEA:10912]
